Pathway: carnosinemia pathway
Species: Rattus rattus
Database: Rat Genome Database Pathway Ontology annotations
Description: An inherited condition resulting from alterations in carnosine metabolism due to defects in the enzyme carnosinase and manifested in neurological disorders.
Identifier: PW:0002565
Synonyms: aminoacyl-histidine dipeptidase deficiency pathway; carnosinase deficiency pathway; carnosinemia disease pathway
Parent terms: is a inborn error of amino acid metabolism pathway; is a inborn error of brain metabolic pathway
Evidence codes: ISO sequence orthology

Genes annotated directly: ISO from SMPDB (9):
Upb1, Abat, Aldh6a1, Dpys, Gad1, Dpyd, Cndp1, Aldh2, Aoc3
